# Selenocompound metabolism - Kolteria novifilia
KEGG pathway knv00450
Organism: Kolteria novifilia (Prokaryotes > Bacteria > Planctomycetota > Kolteria)
Derived from the reference map by orthology, which does not show that the pathway is active here.
Only part of this genome's gene assignments is listed here.
Class: Metabolism > Metabolism of other amino acids

[Reactions]
  Selenate => Adenylyl selenate. ATP + Selenate <=> Diphosphate + Adenylyl selenate (R04929, EC 2.7.7.4). Catalysed by sulfate adenylyltransferase: sat (Pan216_36120).
  L-Selenocysteine => L-Selenocystathionine. O-Phosphorylhomoserine + L-Selenocysteine <=> L-Selenocystathionine + Orthophosphate (R04944, EC 2.5.1.48). Catalysed by cystathionine gamma-synthase: mdeA (Pan216_52360).
  Selenohomocysteine => L-Selenomethionine. Selenohomocysteine + 5-Methyltetrahydropteroyltri-L-glutamate <=> L-Selenomethionine + Tetrahydropteroyltri-L-glutamate (R09365, EC 2.1.1.13). Catalysed by 5-methyltetrahydrofolate--homocysteine methyltransferase: metH (Pan216_52590).
  L-Selenocysteine => L-Selenocystathionine. O-Succinyl-L-homoserine + L-Selenocysteine <=> L-Selenocystathionine + Succinate (R04946, EC 2.5.1.48). Catalysed by cystathionine gamma-synthase: mdeA.
  Selenate => Selenite. Selenite + H2O + Ferricytochrome c <=> Selenate + Ferrocytochrome c (R07229, EC 1.97.1.9). Catalysed by putative selenate reductase molybdopterin-binding subunit: xdhA (Pan216_00920).
  Selenite => Hydrogen selenide. Hydrogen selenide + 3 NADP+ + 3 H2O <=> Selenite + 3 NADPH + 5 H+ (R03596, EC 1.8.1.9). Catalysed by thioredoxin reductase (NADPH): trxB (Pan216_38250).
  Methylselenic acid => Methaneselenol. 2 NADPH + 2 H+ + Methylselenic acid <=> 2 NADP+ + 2 H2O + Methaneselenol (R09372, EC 1.8.1.9). Catalysed by thioredoxin reductase (NADPH): trxB.
